# External stimuli response > temperature > cold response > cold sensor (COLD1)

Organism: Zostera marina
Source: MapMan bin assignment (PLAZA 5.0)

Genes assigned to this bin (1):
- Zosma06g02150

Identifier: 26.4.3.1
Parent bin: External stimuli response > temperature > cold response
